Organism: Medicago truncatula
Source: MapMan bin assignment (PLAZA 5.0)

Genes assigned to this bin (8):
Medtr4g088450, Medtr4g088475, Medtr4g088490, Medtr4g091590, Medtr5g064060, Medtr5g081530, Medtr6g061850, Medtr6g061940

MapMan bin: Protein homeostasis > protein quality control > smallHsp holdase chaperone activities > class-C-I protein
Identifier: 19.1.8.1
Parent bin: Protein homeostasis > protein quality control > smallHsp holdase chaperone activities
